Organism: Coemansia reversa NRRL 1564. Proteins placed by automatic annotation (unreviewed entries).

Sub-pathway: acetoacetate from (S)-3-hydroxy-3-methylglutaryl-CoA
Step 1 of 1: hydroxymethylglutaryl-CoA lyase (EC 4.1.3.4). Genes: COEREDRAFT_37192 (A0A2G5BJS0)
  (3S)-3-hydroxy-3-methylglutaryl-CoA = acetoacetate + acetyl-CoA [RHEA:24404]

Pathway: (S)-3-hydroxy-3-methylglutaryl-CoA degradation (metabolic intermediate metabolism) in Coemansia reversa NRRL 1564.
